Organism: Motiliproteus coralliicola. Proteins placed by automatic annotation (unreviewed entries).

Sub-pathway: ppGpp from GDP
Step 1 of 1: guanosine-3',5'-bis(diphosphate) 3'-diphosphatase (EC 3.1.7.2). Genes: DV711_15465 (A0A369WB12)
  guanosine 3',5'-bis(diphosphate) + H2O = GDP + diphosphate + H(+) [RHEA:14253]

Pathway: ppGpp biosynthesis (purine metabolism) in Motiliproteus coralliicola.
